Pathway: Tyrosine metabolism - Rossellomorea sp. y25
KEGG pathway ross00350
Organism: Rossellomorea sp. y25 (Prokaryotes > Bacteria > Bacilli > Rossellomorea)
The steps and any description are KEGG's general ones. This genome's genes are matched to them by orthology.
Class: Metabolism > Amino acid metabolism

## Tyrosine degradation, tyrosine => homogentisate (module M00044, partly present)
(1) L-Tyrosine => 3-(4-Hydroxyphenyl)pyruvate. L-Tyrosine + 2-Oxoglutarate <=> 3-(4-Hydroxyphenyl)pyruvate + L-Glutamate (R00734, EC 2.6.1.1, 2.6.1.9). Catalysed by aspartate aminotransferase: V2W31_13960; histidinol-phosphate aminotransferase: hisC (V2W31_02390), hisC (V2W31_14100). Alternatively: L-Tyrosine + H2O + Oxygen <=> 3-(4-Hydroxyphenyl)pyruvate + Ammonia + Hydrogen peroxide (R00729, EC 1.4.3.2). Catalysed by L-amino-acid oxidase: V2W31_11195.
(2) 3-(4-Hydroxyphenyl)pyruvate => Homogentisate. 3-(4-Hydroxyphenyl)pyruvate + Oxygen <=> Homogentisate + CO2 (R02521, EC 1.13.11.27). Catalysed by 4-hydroxyphenylpyruvate dioxygenase: hppD (V2W31_02385).
(3) Homogentisate => 4-Maleylacetoacetate. Homogentisate + Oxygen <=> 4-Maleylacetoacetate (R02519, EC 1.13.11.5). Catalysed by homogentisate 1,2-dioxygenase: V2W31_02405.
(4) 4-Maleylacetoacetate => 4-Fumarylacetoacetate. Reaction R03181. No gene is listed for this step.
(5) 4-Fumarylacetoacetate => Acetoacetate + Fumarate. Reaction R01364. No gene is listed for this step.

## Further reactions
- 4-Hydroxyphenylacetate => 3,4-Dihydroxyphenylacetate. 4-Hydroxyphenylacetate + Oxygen + NADH + H+ <=> 3,4-Dihydroxyphenylacetate + NAD+ + H2O (R02698, EC 1.14.14.9). Catalysed by anthranilate 3-monooxygenase (FAD) / 4-hydroxyphenylacetate 3-monooxygenase: V2W31_07705.
- L-Tyrosine <=> 3-(4-Hydroxyphenyl)pyruvate. L-Tyrosine + H2O + NAD+ <=> 3-(4-Hydroxyphenyl)pyruvate + Ammonia + NADH + H+ (R09830, EC 1.4.1.20). Catalysed by phenylalanine dehydrogenase: V2W31_02360.
- Succinate semialdehyde => Succinate. Succinate semialdehyde + NAD+ + H2O <=> Succinate + NADH + H+ (R00713, EC 1.2.1.16). Catalysed by succinate-semialdehyde dehydrogenase / glutarate-semialdehyde dehydrogenase: V2W31_05975.
- Succinate semialdehyde => Succinate. Succinate semialdehyde + NADP+ + H2O <=> Succinate + NADPH + H+ (R00714, EC 1.2.1.16, 1.2.1.79). Catalysed by succinate-semialdehyde dehydrogenase / glutarate-semialdehyde dehydrogenase: V2W31_05975.
- 3-Hydroxyphenylacetate => 3,4-Dihydroxyphenylacetate. 3-Hydroxyphenylacetate + Oxygen + NADH + H+ <=> 3,4-Dihydroxyphenylacetate + NAD+ + H2O (R03299, EC 1.14.14.9). Catalysed by anthranilate 3-monooxygenase (FAD) / 4-hydroxyphenylacetate 3-monooxygenase: V2W31_07705.
- 3,4-Dihydroxyphenylethyleneglycol <=> 3,4-Dihydroxymandelaldehyde. 3,4-Dihydroxyphenylethyleneglycol + NAD+ <=> 3,4-Dihydroxymandelaldehyde + NADH + H+ (R04880, EC 1.1.1.1). Catalysed by S-(hydroxymethyl)glutathione dehydrogenase / alcohol dehydrogenase: V2W31_04675.
